# Phosphonate and phosphinate metabolism - Gordonia jinghuaiqii
KEGG pathway gji00440
Organism: Gordonia jinghuaiqii (Prokaryotes > Bacteria > Actinomycetota > Gordonia)
Genes are placed on KEGG's reference pathway by orthology. The organism may not use every step.
Class: Metabolism > Metabolism of other amino acids

Reactions:
Methylphosphonate => alpha-D-Ribose 1-methylphosphonate 5-triphosphate. ATP + Methylphosphonate <=> alpha-D-Ribose 1-methylphosphonate 5-triphosphate + Adenine (R10185, EC 2.7.8.37). Catalysed by alpha-D-ribose 1-methylphosphonate 5-triphosphate synthase subunit PhnL: phnL (H1R19_14050); alpha-D-ribose 1-methylphosphonate 5-triphosphate synthase subunit PhnI: H1R19_14035; alpha-D-ribose 1-methylphosphonate 5-triphosphate synthase subunit PhnH: phnH (H1R19_14030); alpha-D-ribose 1-methylphosphonate 5-triphosphate synthase subunit PhnG: phnG (H1R19_14025).
alpha-D-Ribose 1-methylphosphonate 5-triphosphate => alpha-D-Ribose 1-methylphosphonate 5-phosphate. alpha-D-Ribose 1-methylphosphonate 5-triphosphate + H2O <=> alpha-D-Ribose 1-methylphosphonate 5-phosphate + Diphosphate (R10186, EC 3.6.1.63). Catalysed by alpha-D-ribose 1-methylphosphonate 5-triphosphate diphosphatase: H1R19_14060.
alpha-D-Ribose 1-methylphosphonate 5-phosphate => Methane + alpha-D-Ribose 1,2-cyclic phosphate 5-phosphate. alpha-D-Ribose 1-methylphosphonate 5-phosphate + S-Adenosyl-L-methionine + Reduced acceptor <=> alpha-D-Ribose 1,2-cyclic phosphate 5-phosphate + Methane + L-Methionine + 5'-Deoxyadenosine + Acceptor (R10204, EC 4.7.1.1). Catalysed by alpha-D-ribose 1-methylphosphonate 5-phosphate C-P lyase: H1R19_14040.
